A KEGG organism pathway
Organism: Caldalkalibacillus thermarum (Prokaryotes > Bacteria > Bacilli > Caldalkalibacillus)
Projected from a reference pathway through KEGG orthologs, so not all of it need apply to this organism.
Only part of this genome's gene assignments is listed here.

[Reactions]
* UDP-N-acetyl-alpha-D-glucosamine <=> UDP-N-acetyl-D-mannosamine (R00420, EC 5.1.3.14). Catalysed by UDP-N-acetylglucosamine 2-epimerase (non-hydrolysing): wecB (HUR95_01775).
* N-Acetyl-alpha-D-glucosamine 1-phosphate => UDP-N-acetyl-alpha-D-glucosamine. UTP + N-Acetyl-alpha-D-glucosamine 1-phosphate <=> Diphosphate + UDP-N-acetyl-alpha-D-glucosamine (R00416, EC 2.7.7.23). Catalysed by bifunctional UDP-N-acetylglucosamine pyrophosphorylase / glucosamine-1-phosphate N-acetyltransferase: glmU (HUR95_02775).

Name of this pathway: O-Antigen nucleotide sugar biosynthesis - Caldalkalibacillus thermarum
KEGG pathway cthu00541
Class: Metabolism > Glycan biosynthesis and metabolism
